Glycogen biosynthesis in Jiangella aurantiaca

Class: Glycan biosynthesis. Proteins placed by automatic annotation (unreviewed entries).

Member: maltokinase (EC 2.7.1.175). Genes: E1262_16670 (A0A4R5A7T6)
  D-maltose + ATP = alpha-maltose 1-phosphate + ADP + H(+) [RHEA:31915]
Other members. Genes: glgB (E1262_16675, A0A4R5A7V6)
